# Fatty acid degradation - Curtobacterium flaccumfaciens pv. flaccumfaciens P990
KEGG pathway cqf00071
Organism: Curtobacterium flaccumfaciens pv. flaccumfaciens P990 (Prokaryotes > Bacteria > Actinomycetota > Curtobacterium)
The steps and any description are KEGG's general ones. This genome's genes are matched to them by orthology.
Class: Metabolism > Lipid metabolism

[beta-Oxidation (module M00087, partly present)]
1) Palmitoyl-CoA => trans-Hexadec-2-enoyl-CoA. Palmitoyl-CoA + FAD <=> trans-Hexadec-2-enoyl-CoA + FADH2 (R01279, EC 1.3.3.6, 1.3.8.7). Catalysed by acyl-CoA oxidase: GBG65_16040; acyl-CoA dehydrogenase: GBG65_17110.
2) trans-Hexadec-2-enoyl-CoA <=> (S)-3-Hydroxyhexadecanoyl-CoA. Reaction R04738. No gene is listed for this step.
3) (S)-3-Hydroxyhexadecanoyl-CoA <=> 3-Oxopalmitoyl-CoA. Reaction R04737. No gene is listed for this step.
4) 3-Oxopalmitoyl-CoA <=> Tetradecanoyl-CoA + Acetyl-CoA. Tetradecanoyl-CoA + Acetyl-CoA <=> CoA + 3-Oxopalmitoyl-CoA (R03991, EC 2.3.1.16). Catalysed by acetyl-CoA acyltransferase: GBG65_16400.
5) Tetradecanoyl-CoA => trans-Tetradec-2-enoyl-CoA. Tetradecanoyl-CoA + FAD <=> trans-Tetradec-2-enoyl-CoA + FADH2 (R03990, EC 1.3.3.6, 1.3.8.7). Catalysed by acyl-CoA oxidase: GBG65_16040; acyl-CoA dehydrogenase: GBG65_17110.
6) trans-Tetradec-2-enoyl-CoA <=> (S)-3-Hydroxytetradecanoyl-CoA. Reaction R04740. No gene is listed for this step.
7) (S)-3-Hydroxytetradecanoyl-CoA <=> 3-Oxotetradecanoyl-CoA. Reaction R04739. No gene is listed for this step.
8) 3-Oxotetradecanoyl-CoA <=> Lauroyl-CoA + Acetyl-CoA. Lauroyl-CoA + Acetyl-CoA <=> CoA + 3-Oxotetradecanoyl-CoA (R03858, EC 2.3.1.16). Catalysed by acetyl-CoA acyltransferase: GBG65_16400.
9) Lauroyl-CoA => 2-trans-Dodecenoyl-CoA. Lauroyl-CoA + FAD <=> 2-trans-Dodecenoyl-CoA + FADH2 (R03857, EC 1.3.3.6, 1.3.8.7). Catalysed by acyl-CoA oxidase: GBG65_16040; acyl-CoA dehydrogenase: GBG65_17110.
10) 2-trans-Dodecenoyl-CoA <=> (S)-3-Hydroxydodecanoyl-CoA. Reaction R04170. No gene is listed for this step.
11) (S)-3-Hydroxydodecanoyl-CoA <=> 3-Oxododecanoyl-CoA. Reaction R04741. No gene is listed for this step.
12) 3-Oxododecanoyl-CoA <=> Decanoyl-CoA + Acetyl-CoA. Decanoyl-CoA + Acetyl-CoA <=> CoA + 3-Oxododecanoyl-CoA (R04742, EC 2.3.1.16). Catalysed by acetyl-CoA acyltransferase: GBG65_16400.
13) Decanoyl-CoA => trans-Dec-2-enoyl-CoA. Decanoyl-CoA + FAD <=> trans-Dec-2-enoyl-CoA + FADH2 (R04754, EC 1.3.3.6, 1.3.8.7). Catalysed by acyl-CoA oxidase: GBG65_16040; acyl-CoA dehydrogenase: GBG65_17110.
14) trans-Dec-2-enoyl-CoA <=> (S)-Hydroxydecanoyl-CoA. Reaction R04744. No gene is listed for this step.
15) (S)-Hydroxydecanoyl-CoA <=> 3-Oxodecanoyl-CoA. Reaction R04743. No gene is listed for this step.
16) 3-Oxodecanoyl-CoA <=> Octanoyl-CoA + Acetyl-CoA. Octanoyl-CoA + Acetyl-CoA <=> CoA + 3-Oxodecanoyl-CoA (R03778, EC 2.3.1.16). Catalysed by acetyl-CoA acyltransferase: GBG65_16400.
17) Octanoyl-CoA => trans-Oct-2-enoyl-CoA. Octanoyl-CoA + FAD <=> trans-Oct-2-enoyl-CoA + FADH2 (R03777, EC 1.3.3.6, 1.3.8.7). Catalysed by acyl-CoA oxidase: GBG65_16040; acyl-CoA dehydrogenase: GBG65_17110.
18) trans-Oct-2-enoyl-CoA <=> (S)-3-Hydroxyoctanoyl-CoA. Reaction R04746. No gene is listed for this step.
19) (S)-3-Hydroxyoctanoyl-CoA <=> 3-Oxooctanoyl-CoA. Reaction R04745. No gene is listed for this step.
20) 3-Oxooctanoyl-CoA <=> Hexanoyl-CoA + Acetyl-CoA. Hexanoyl-CoA + Acetyl-CoA <=> CoA + 3-Oxooctanoyl-CoA (R04747, EC 2.3.1.16). Catalysed by acetyl-CoA acyltransferase: GBG65_16400.
21) Hexanoyl-CoA => trans-Hex-2-enoyl-CoA. Hexanoyl-CoA + FAD <=> trans-Hex-2-enoyl-CoA + FADH2 (R04751, EC 1.3.3.6, 1.3.8.7). Catalysed by acyl-CoA oxidase: GBG65_16040; acyl-CoA dehydrogenase: GBG65_17110.
22) trans-Hex-2-enoyl-CoA <=> (S)-Hydroxyhexanoyl-CoA. Reaction R04749. No gene is listed for this step.
23) (S)-Hydroxyhexanoyl-CoA <=> 3-Oxohexanoyl-CoA. Reaction R04748. No gene is listed for this step.
24) 3-Oxohexanoyl-CoA <=> Butanoyl-CoA + Acetyl-CoA. Acetyl-CoA + Butanoyl-CoA <=> CoA + 3-Oxohexanoyl-CoA (R01177, EC 2.3.1.16). Catalysed by acetyl-CoA acyltransferase: GBG65_16400.
25) Butanoyl-CoA => Crotonoyl-CoA. Butanoyl-CoA + FAD <=> FADH2 + Crotonoyl-CoA (R01175, EC 1.3.3.6, 1.3.8.7). Catalysed by acyl-CoA oxidase: GBG65_16040; acyl-CoA dehydrogenase: GBG65_17110.
26) Crotonoyl-CoA <=> (S)-3-Hydroxybutanoyl-CoA. Reaction R03026. No gene is listed for this step.
27) (S)-3-Hydroxybutanoyl-CoA <=> Acetoacetyl-CoA. Reaction R01975. No gene is listed for this step.
28) Acetoacetyl-CoA <=> Acetyl-CoA. 2 Acetyl-CoA <=> CoA + Acetoacetyl-CoA (R00238, EC 2.3.1.16). Catalysed by acetyl-CoA acyltransferase: GBG65_16400.

[Further reactions]
  Hexadecanoic acid <=> Palmitoyl-CoA. ATP + Hexadecanoic acid + CoA <=> AMP + Palmitoyl-CoA + Diphosphate (R01280, EC 6.2.1.3). Catalysed by long-chain-fatty-acid---CoA ligase: GBG65_03215, GBG65_11965, GBG65_17690.
  Glutaryl-CoA => Crotonoyl-CoA. Glutaryl-CoA + FAD <=> FADH2 + Crotonoyl-CoA + CO2 (R02487, EC 1.3.8.6). Catalysed by glutaryl-CoA dehydrogenase: GBG65_17880.
  Primary alcohol <=> Aldehyde. Primary alcohol + NAD+ <=> Aldehyde + NADH + H+ (R00623, EC 1.1.1.1). Catalysed by alcohol dehydrogenase, propanol-preferring: GBG65_08445, GBG65_15480.

[Modules complete in this genome]
  beta-Oxidation, acyl-CoA synthesis (M00086)
